A KEGG organism pathway
Organism: Massilia antarctica (Prokaryotes > Bacteria > Betaproteobacteria > Massilia)
Derived from the reference map by orthology, which does not show that the pathway is active here.

Interactions and regulation (reference wiring, genes placed by orthology):
  Key: -> activation, -| inhibition, => induced expression, =| repressed expression, --- binding, -+- dissociation, ..> indirect effect, -/- lost interaction, ... state change.
  Sulfate/Thiosulfate is linked to the complex of IV454_01235 [cysA] + cysW + cysT + IV454_27415 [cysP] (relation type not given)
  Orthophosphate is linked to the complex of pstB + pstA + pstC + pstS (relation type not given)
  Tungstate is linked to the complex of IV454_02260 [tupC] + IV454_02265 [tupB] + IV454_02255 [tupA] (relation type not given)
  Nitrate/Nitrite/Cyanate is linked to the complex of IV454_02695 [nrtC] + ntrB + IV454_02705 [nrtA]/IV454_27640 [nrtA] (relation type not given)
  Orthophosphoric monoester is linked to the complex of IV454_28360 [phnC] + phnE/IV454_28365 [phnE] + IV454_28355 [phnD] (relation type not given)
  Lipopolysaccharide is linked to the complex of IV454_02425 [wzt] + IV454_02420 [wzm] (relation type not given)
  Alkanesulfonate is linked to the complex of IV454_07535 [ssuB]/IV454_11220 [ssuB] + ssuC/IV454_07540 [ssuC] + IV454_07530 [ssuA]/IV454_11205 [ssuA] (relation type not given)
  L-Glutamate/L-Aspartate is linked to the complex of IV454_05815 [gltL]/IV454_07875 [gltL] + IV454_07865 [gltJ] + IV454_07870 [gltK] + IV454_07830 [gltI]/IV454_07860 [gltI] (relation type not given)
  Sodium cation is linked to the complex of IV454_13100 [natA]/IV454_13125 [natA] + IV454_13095 [natB]/IV454_13120 [natB] (relation type not given)
  Fe3+ is linked to the complex of IV454_31740 [afuC] + IV454_31745 [afuB] + IV454_31750 [afuA] (relation type not given)
  Molybdate is linked to the complex of modC + modB + modA (relation type not given)
  L-Cystine is linked to the complex of IV454_27380 [tcyB] + IV454_27385 [tcyA] (relation type not given)
  Lipoprotein is linked to the complex of lolD + IV454_22570 [lolC_E_F]/IV454_29545 [lolC_E_F] (relation type not given)
  Putrescine is linked to the complex of IV454_04615 [potI] + potA + IV454_04630 [potF]/IV454_28045 [potF] + IV454_04620 [potH] (relation type not given)
  Lipopolysaccharide is linked to the complex of lptB + IV454_17260 [lptG] + lptF (relation type not given)
  Maltose/Maltodextrin is linked to ugpC/IV454_11495 [msmX] (relation type not given)
  Betaine/Choline/L-Proline is linked to IV454_03920 [opuC] (relation type not given)
  Galactose oligosaccharide/Cyclomaltodextrin/Maltodextrin is linked to ugpC/IV454_11495 [msmX] (relation type not given)
  L-Valine/L-Leucine/L-Isoleucine is linked to the complex of IV454_01310 [livF] group (IV454_01310 [livF], IV454_08090 [livF], IV454_08425 [livF], IV454_24470 [livF], IV454_28875 [livF]) + IV454_01315 [livG] group (IV454_01315 [livG], IV454_08085 [livG], IV454_08445 [livG], IV454_24475 [livG], IV454_28870 [livG]) + IV454_01320 [livM] group (IV454_01320 [livM], IV454_08105 [livM], IV454_08435 [livM], IV454_24480 [livM], IV454_28885 [livM]) + IV454_01325 [livH] group (IV454_01325 [livH], IV454_08100 [livH], IV454_08440 [livH], IV454_24485 [livH], IV454_28880 [livH]) + IV454_01665 [livK] group (IV454_01665 [livK], IV454_08095 [livK], IV454_08430 [livK], IV454_10000 [livK], IV454_11450 [livK], IV454_24490 [livK], IV454_25960 [livK], IV454_28865 [livK]) (relation type not given)
  Melibiose/Raffinose/Isomaltotriose is linked to ugpC/IV454_11495 [msmX] (relation type not given)
  Mannitol/D-Sorbitol is linked to ugpC/IV454_11495 [msmX] (relation type not given)
  D-Methionine is linked to the complex of IV454_11190 [metN] + IV454_11185 [metI] + IV454_11180 [metQ] (relation type not given)
  Sucrose/Maltose/alpha,alpha-Trehalose is linked to ugpC/IV454_11495 [msmX] (relation type not given)
  alpha,alpha-Trehalose/Maltose is linked to ugpC (relation type not given)
  Cellobiose is linked to ugpC/IV454_11495 [msmX] (relation type not given)
  Chitobiose is linked to the complex of IV454_15930 [chiG] + IV454_15935 [chiF] + IV454_15940 [chiE] (relation type not given)
  alpha-1,5-L-Arabinobiose/alpha-1,5-L-Arabinotriose/alpha-1,5-L-Arabinotetraose is linked to ugpC/IV454_11495 [msmX] (relation type not given)
  Chitobiose is linked to ugpC/IV454_11495 [msmX] (relation type not given)
  Phospholipid is linked to the complex of IV454_06045 [mlaF]/IV454_06985 [mlaF] + mlaE/IV454_06040 [mlaE]/IV454_27155 [mlaE] + IV454_06965 [mlaC] + mlaD/IV454_06050 [mlaD]/IV454_27150 [mlaD] + IV454_06960 [mlaB] (relation type not given)
  D-Glucose/D-Mannose is linked to the complex of ugpC/IV454_11495 [msmX] + IV454_09730 [gtsC]/IV454_11490 [gtsC] + IV454_09735 [gtsB]/IV454_11485 [gtsB] + IV454_09740 [gtsA] group (IV454_09740 [gtsA], IV454_09750 [gtsA], IV454_11480 [gtsA], IV454_27760 [gtsA]) (relation type not given)
  Adenosine/Inosine/Uridine is linked to the complex of IV454_14240 [bmpA] + IV454_14225 [nupC] + IV454_14235 [nupA] + IV454_14230 [nupB] (relation type not given)
  L-Arabinose is linked to the complex of araG + araH + IV454_21755 [araF] (relation type not given)
  D-Xylose is linked to the complex of xylG + IV454_19225 [xylH] + xylF (relation type not given)
  D-Galactofuranose is linked to the complex of IV454_32215 [ytfQ] + IV454_32210 [ytfR] + yjfF/IV454_32205 [ytfT] (relation type not given)
  D-Fructose is linked to the complex of IV454_21165 [frcA] + IV454_21170 [frcC] + IV454_21175 [frcB] (relation type not given)
  Glycerol is linked to the complex of IV454_11075 [glpS] + IV454_11090 [glpQ] + IV454_11085 [glpP] + IV454_11100 [glpV] + IV454_11080 [glpT] (relation type not given)

Genes:
  IV454_27415: sulfate ABC transporter substrate-binding protein [K02048]
  IV454_29795: sulfate ABC transporter substrate-binding protein [K23163]
  cysT (IV454_01245): sulfate ABC transporter permease subunit CysT [K02046]
  cysW (IV454_01240): sulfate ABC transporter permease subunit CysW [K02047]
  IV454_01235: sulfate ABC transporter ATP-binding protein [K02045; EC 7.3.2.3]
  IV454_02255: substrate-binding domain-containing protein [K05772]
  IV454_02265: ABC transporter permease [K05773]
  IV454_02260: energy-coupling factor ABC transporter ATP-binding protein [K06857; EC 7.3.2.6]
  IV454_02705: ABC transporter substrate-binding protein [K15576]
  IV454_27640: ABC transporter substrate-binding protein [K15576]
  ntrB (IV454_02700): nitrate ABC transporter permease [K15577]
  IV454_02695: ABC transporter ATP-binding protein [K15578; EC 7.3.2.4]
  IV454_07530: ABC transporter substrate-binding protein [K15553]
  IV454_11205: sulfonate ABC transporter substrate-binding protein [K15553]
  IV454_07540: ABC transporter permease [K15554]
  ssuC (IV454_11215): aliphatic sulfonate ABC transporter permease SsuC [K15554]
  IV454_07535: ABC transporter ATP-binding protein [K15555; EC 7.6.2.14]
  IV454_11220: ATP-binding cassette domain-containing protein [K15555; EC 7.6.2.14]
  modA (IV454_27735): molybdate ABC transporter substrate-binding protein [K02020]
  modB (IV454_27730): molybdate ABC transporter permease subunit [K02018]
  modC (IV454_27725): molybdenum ABC transporter ATP-binding protein [K02017; EC 7.3.2.5]
  IV454_31750: ABC transporter substrate-binding protein [K02012]
  IV454_31745: iron ABC transporter permease [K02011]
  IV454_31740: ABC transporter ATP-binding protein [K02010; EC 7.2.2.7]
  IV454_04630: polyamine ABC transporter substrate-binding protein [K11073]
  IV454_28045: polyamine ABC transporter substrate-binding protein [K11073]
  IV454_04615: ABC transporter permease subunit [K11074]
  IV454_04620: ABC transporter permease subunit [K11075]
  potA (IV454_04625): polyamine ABC transporter ATP-binding protein [K11076; EC 7.6.2.16]
  IV454_03920: ABC transporter permease subunit [K05845]
  ugpC (IV454_15920): sn-glycerol-3-phosphate ABC transporter ATP-binding protein UgpC [K10111; EC 7.5.2.-]
  ugpC (IV454_19810): sn-glycerol-3-phosphate ABC transporter ATP-binding protein UgpC [K10111; EC 7.5.2.-]
  ugpC (IV454_09725): sn-glycerol-3-phosphate ABC transporter ATP-binding protein UgpC [K10112; EC 7.5.2.-]
  IV454_11495: ABC transporter ATP-binding protein [K10112; EC 7.5.2.-]
  IV454_15940: extracellular solute-binding protein [K17244]
  IV454_15935: sugar ABC transporter permease [K17245]
  IV454_15930: carbohydrate ABC transporter permease [K17246]
  IV454_06965: ABC transporter substrate-binding protein [K07323]
  IV454_06050: MCE family protein [K02067]
  mlaD (IV454_06975): outer membrane lipid asymmetry maintenance protein MlaD [K02067]
  IV454_27150: MCE family protein [K02067]
  IV454_06040: ABC transporter permease [K02066]
  mlaE (IV454_06980): lipid asymmetry maintenance ABC transporter permease subunit MlaE [K02066]
  IV454_27155: ABC transporter permease [K02066]
  IV454_06960: STAS domain-containing protein [K07122]
  IV454_06045: ATP-binding cassette domain-containing protein [K02065]
  IV454_06985: ABC transporter ATP-binding protein [K02065]
  IV454_14240: BMP family ABC transporter substrate-binding protein [K07335]
  IV454_14230: ABC transporter permease [K23535]
  IV454_14225: ABC transporter permease [K23536]
  IV454_14235: ABC transporter ATP-binding protein [K23537]
  IV454_09740: carbohydrate ABC transporter substrate-binding protein [K17315]
  IV454_09750: carbohydrate ABC transporter substrate-binding protein [K17315]
  IV454_11480: carbohydrate ABC transporter substrate-binding protein [K17315]
  IV454_27760: carbohydrate ABC transporter substrate-binding protein [K17315]
  IV454_09735: sugar ABC transporter permease [K17316]
  IV454_11485: sugar ABC transporter permease [K17316]
  IV454_09730: carbohydrate ABC transporter permease [K17317]
  IV454_11490: carbohydrate ABC transporter permease [K17317]
  IV454_21755: arabinose ABC transporter substrate-binding protein [K10537]
  araH (IV454_21765): L-arabinose ABC transporter permease AraH [K10538]
  araG (IV454_21760): L-arabinose ABC transporter ATP-binding protein AraG [K10539; EC 7.5.2.12]
  IV454_32215: ABC transporter substrate-binding protein [K23508]
  yjfF (IV454_32200): sugar ABC transporter permease YjfF [K23509]
  IV454_32205: ABC transporter permease [K23509]
  IV454_32210: sugar ABC transporter ATP-binding protein [K10820; EC 7.5.2.9]
  xylF (IV454_19215): D-xylose ABC transporter substrate-binding protein [K10543]
  IV454_19225: sugar ABC transporter permease [K10544]
  xylG (IV454_19220): D-xylose ABC transporter ATP-binding protein [K10545; EC 7.5.2.10]
  IV454_21175: sugar ABC transporter substrate-binding protein [K10552]
  IV454_21170: ABC transporter permease [K10553]
  IV454_21165: sugar ABC transporter ATP-binding protein [K10554]
  IV454_11100: carbohydrate ABC transporter substrate-binding protein [K17321]
  IV454_11085: sugar ABC transporter permease [K17322]
  IV454_11090: carbohydrate ABC transporter permease [K17323]
  IV454_11075: ABC transporter ATP-binding protein [K17324]
  IV454_11080: ABC transporter ATP-binding protein [K17325]
  pstS (IV454_19895): phosphate ABC transporter substrate-binding protein PstS [K02040]
  pstS (IV454_23585): phosphate ABC transporter substrate-binding protein PstS [K02040]
  pstS (IV454_26170): phosphate ABC transporter substrate-binding protein PstS [K02040]
  pstC (IV454_19900): phosphate ABC transporter permease subunit PstC [K02037]
  pstA (IV454_19905): phosphate ABC transporter permease PstA [K02038]
  pstB (IV454_19910): phosphate ABC transporter ATP-binding protein PstB [K02036; EC 7.3.2.1]
  IV454_28355: putative selenate ABC transporter substrate-binding protein [K02044]
  IV454_28365: ABC transporter permease [K02042]
  phnE (IV454_28370): phosphonate ABC transporter, permease protein PhnE [K02042]
  IV454_28360: ATP-binding cassette domain-containing protein [K02041; EC 7.3.2.2]
  IV454_07830: amino acid ABC transporter substrate-binding protein [K10001]
  IV454_07860: transporter substrate-binding domain-containing protein [K10001]
  IV454_07870: ABC transporter permease subunit [K10002]
  IV454_07865: amino acid ABC transporter permease [K10003]
  IV454_05815: amino acid ABC transporter ATP-binding protein [K10004; EC 7.4.2.1]
  IV454_07875: amino acid ABC transporter ATP-binding protein [K10004; EC 7.4.2.1]
  IV454_27385: transporter substrate-binding domain-containing protein [K02424]
  IV454_27380: amino acid ABC transporter permease [K10009]
  IV454_01665: branched-chain amino acid ABC transporter substrate-binding protein [K01999]
  IV454_08095: ABC transporter substrate-binding protein [K01999]
  IV454_08430: ABC transporter substrate-binding protein [K01999]
  IV454_10000: branched-chain amino acid ABC transporter substrate-binding protein [K01999]
  IV454_11450: ABC transporter substrate-binding protein [K01999]
  IV454_24490: branched-chain amino acid ABC transporter substrate-binding protein [K01999]
  IV454_25960: branched-chain amino acid ABC transporter substrate-binding protein [K01999]
  IV454_28865: substrate-binding domain-containing protein [K01999]
  IV454_01325: branched-chain amino acid ABC transporter permease [K01997]
  IV454_08100: branched-chain amino acid ABC transporter permease [K01997]
  IV454_08440: branched-chain amino acid ABC transporter permease [K01997]
  IV454_24485: branched-chain amino acid ABC transporter permease [K01997]
  IV454_28880: branched-chain amino acid ABC transporter permease [K01997]
  IV454_01320: ABC transporter ATP-binding protein [K01998]
  IV454_08105: branched-chain amino acid ABC transporter permease [K01998]
  IV454_08435: branched-chain amino acid ABC transporter permease [K01998]
  IV454_24480: branched-chain amino acid ABC transporter permease [K01998]
  IV454_28885: branched-chain amino acid ABC transporter permease [K01998]
  IV454_01315: ABC transporter ATP-binding protein [K01995]
  IV454_08085: ABC transporter ATP-binding protein [K01995]
  IV454_08445: ABC transporter ATP-binding protein [K01995]
  IV454_24475: ABC transporter ATP-binding protein [K01995]
  IV454_28870: ABC transporter ATP-binding protein [K01995]
  IV454_01310: ABC transporter ATP-binding protein [K01996]
  IV454_08090: ABC transporter ATP-binding protein [K01996]
  IV454_08425: ABC transporter ATP-binding protein [K01996]
  IV454_24470: ABC transporter ATP-binding protein [K01996]
  IV454_28875: ABC transporter ATP-binding protein [K01996]
  IV454_11180: hypothetical protein [K02073]
  IV454_11185: ABC transporter permease [K02072]
  IV454_11190: ATP-binding cassette domain-containing protein [K02071]
  IV454_02420: ABC transporter permease [K09690]
  IV454_02425: ABC transporter ATP-binding protein [K09691; EC 7.5.2.14]
  IV454_13095: ABC transporter permease [K09696]
  IV454_13120: ABC transporter permease [K09696]
  IV454_13100: ATP-binding cassette domain-containing protein [K09697; EC 7.2.2.4]
  IV454_13125: ATP-binding cassette domain-containing protein [K09697; EC 7.2.2.4]
  IV454_22570: lipoprotein-releasing ABC transporter permease subunit [K09808]
  IV454_29545: lipoprotein-releasing ABC transporter permease subunit [K09808]
  lolD (IV454_22575): lipoprotein-releasing ABC transporter ATP-binding protein LolD [K09810; EC 7.6.2.-]
  lptF (IV454_17255): LPS export ABC transporter permease LptF [K07091]
  IV454_17260: LPS export ABC transporter permease LptG [K11720]
  lptB (IV454_10935): LPS export ABC transporter ATP-binding protein [K06861; EC 7.5.2.5]
  IV454_19275: ABC transporter permease [K19341]
  IV454_19270: ABC transporter ATP-binding protein [K19340]
  IV454_13855: FtsX-like permease family protein [K09811]
  IV454_13860: ATP-binding cassette domain-containing protein [K09812]
  msbA (IV454_02290): lipid [K11085; EC 7.5.2.6]
  IV454_01935: ATP-binding cassette domain-containing protein [K18889]
  IV454_13515: ABC transporter ATP-binding protein [K18889]
  IV454_01940: ATP-binding cassette domain-containing protein [K18890]
  IV454_13520: ABC transporter ATP-binding protein [K18890]
  IV454_00060: peptidase domain-containing ABC transporter [K11004]
  IV454_32430: peptidase domain-containing ABC transporter [K11004]
  IV454_07220: peptidase domain-containing ABC transporter [K13409]
  IV454_14200: peptidase domain-containing ABC transporter [K13409]
  IV454_05835: ABC transporter ATP-binding protein/permease [K24821]
  IV454_02360: type I secretion system permease/ATPase [K12536]

This pathway is ABC transporters - Massilia antarctica.
KEGG pathway manc02010
Class: Environmental Information Processing > Membrane transport
